Organism: Kushneria phyllosphaerae. Proteins placed by automatic annotation (unreviewed entries).

Sub-pathway: malonyl-CoA from acetyl-CoA
Step 1 of 1: biotin carboxylase (EC 6.3.4.14). Genes: accC_2 (KSP9073_01261, A0A2R8CK21)
  N(6)-biotinyl-L-lysyl-[protein] + hydrogencarbonate + ATP = N(6)-carboxybiotinyl-L-lysyl-[protein] + ADP + phosphate + H(+) [RHEA:13501]
Step 1 of 1: acetyl-CoA carboxytransferase (EC 2.1.3.15). Genes: accD (KSP9073_01299, A0A2R8CKI9), accA (KSP9073_02219, A0A2R8CMR1)
  N(6)-carboxybiotinyl-L-lysyl-[protein] + acetyl-CoA = N(6)-biotinyl-L-lysyl-[protein] + malonyl-CoA [RHEA:54728]

Pathway: malonyl-CoA biosynthesis (lipid metabolism) in Kushneria phyllosphaerae.
